# Folate transport and metabolism - Flagellimonas aurea
KEGG pathway faw04981
Organism: Flagellimonas aurea (Prokaryotes > Bacteria > Bacteroidota > Flagellimonas)
Projected from a reference pathway through KEGG orthologs, so not all of it need apply to this organism.
Only part of this genome's gene assignments is listed here.
Class: Organismal Systems > Digestive system

[Genes]
  metH (ABWH94_00405): 5-methyltetrahydrofolate--homocysteine methyltransferase [K00548; EC 2.1.1.13]
  glyA (ABWH94_11745): glycine hydroxymethyltransferase [K00600; EC 2.1.2.1]
